Lysine biosynthesis in Corynebacterium haematomassiliense
Subsystem of 2754726.3 (emmamglass/ProbioticsAndWomensHealth), a genome-scale metabolic model of Corynebacterium haematomassiliense. It holds 11 reactions and 24 genes.
The model file names no subsystems; reactions are grouped by the subsystem or pathway that their identifiers have in BiGG, VMH, KEGG or MetaCyc, so a group may be only a fragment of its pathway.
Gene identifiers with a prefix, such as crd:CRES_0728, appear to be sequence matches in KEGG and can belong to other species.

1. N-Succinyl-L-2,6-Diaminoheptanedioate:2-Oxoglutarate Amino-Transferase, EC 2.6.1.17
   N-Succinyl-L-2,6-diaminopimelate + 2-Oxoglutarate <=> N-Succinyl-L-2-amino-6-oxopimelate + L-Glutamate  (cytosol)
   Genes: crd:CRES_0728 or cuv:CUREI_05750

2. 2-Aminoadipic Aminotransferase, EC 2.6.1.39
   L-2-Aminoadipate + 2-Oxoglutarate <=> L-Glutamate + 2-Oxoadipate  (cytosol)
   Genes: sti:Sthe_2225 or ctm:Cabther_A1999 or rhz:RHPLAN_47570 or abao:BEQ56_09255

3. Succinyl-Coa:2,3,4,5-Tetrahydropyridine-2,6-Dicarboxylate N-Succinyltransferase, EC 2.3.1.117
   tetrahydrodipicolinate + H2O + Succinyl-CoA <=> N-Succinyl-L-2-amino-6-oxopimelate + CoA  (cytosol)
   Genes: cuv:CUREI_04680 or cgv:CGLAU_04895 or slau:SLA_1436

4. N-Succinyl-LL-2,6-diaminoheptanedioate amidohydrolase, EC 3.5.1.18
   N-Succinyl-L-2,6-diaminopimelate + H2O <=> LL-2,6-Diaminopimelate + Succinate  (cytosol)
   Genes: acia:SE86_04935 or cuv:CUREI_04695 or ssob:DK181_02715

5. DAPE, EC 5.1.1.7
   LL-2,6-Diaminopimelate <=> meso-2,6-Diaminopimelate  (cytosol)
   Genes: cuv:CUREI_07115

6. DAP-decarboxylase, EC 4.1.1.20
   H+ + meso-2,6-Diaminopimelate => L-Lysine + CO2  (cytosol)
   Genes: caer:CSV91_01285 or cuv:CUREI_05460 or cuv:CUREI_04990 or cvt:B843_03740

7. Udp-N-Acetylmuramoyl-L-Alanyl-D-Glutamate:(L)-Meso-2,6-Diaminoheptanedioate Gamma-Ligase (Adp-Forming), EC 6.3.2.13
   UDP-N-acetylmuramoyl-L-alanyl-D-glutamate + ATP + meso-2,6-Diaminopimelate => UDP-N-acetylmuramoyl-L-alanyl-D-gamma-glutamyl-meso-2-6-diaminopimelate + ADP + Phosphate + H+  (cytosol)
   Genes: cuv:CUREI_07930

8. UDP-N-acetylmuramoyl-L-alanyl-D-glutamyl-meso-2,6-diaminopimeloyl-D-alanyl-D-alanine synthetase, EC 6.3.2.10, 6.3.2.15
   Ala-Ala + UDP-N-acetylmuramoyl-L-alanyl-D-gamma-glutamyl-meso-2-6-diaminopimelate + ATP <=> UDP-N-acetylmuramoyl-L-alanyl-D-glutamyl-6-carboxy-L-lysyl-D-alanyl- D-alanine + ADP + Phosphate + H+  (cytosol)
   Genes: slac:SKTS_14590 or cuv:CUREI_07925 or halk:CUU95_12670 or hmo:HM1_1592

9. (S)-2,3,4,5-tetrahydropyridine-2,6-dicarboxylate:NAD(P)+ oxidoreductase, EC 1.3.1.26
   NAD + tetrahydrodipicolinate <=> Dihydrodipicolinate + NADH + H+  (cytosol)
   Genes: cuv:CUREI_07245

10. (S)-2,3,4,5-tetrahydropyridine-2,6-dicarboxylate:NAD(P)+ oxidoreductase, EC 1.3.1.26
   NADP + tetrahydrodipicolinate <=> NADPH + H+ + Dihydrodipicolinate  (cytosol)
   Genes: cuv:CUREI_07245

11. Acetyl-CoA:L-2,3,4,5-tetrahydrodipicolinate N2-acetyltransferase, EC 2.3.1.89
   H2O + Acetyl-CoA + tetrahydrodipicolinate <=> L-2-Acetamido-6-oxopimelate + CoA  (cytosol)
   Genes: pchi:PC41400_22690

Genes: crd:CRES_0728, cuv:CUREI_05750, slac:SKTS_14590, cuv:CUREI_07925, halk:CUU95_12670, hmo:HM1_1592, acia:SE86_04935, cuv:CUREI_04695, ssob:DK181_02715, cuv:CUREI_07115, cuv:CUREI_04680, cgv:CGLAU_04895, slau:SLA_1436, sti:Sthe_2225, ctm:Cabther_A1999, rhz:RHPLAN_47570, abao:BEQ56_09255, caer:CSV91_01285, cuv:CUREI_05460, cuv:CUREI_04990, cvt:B843_03740, cuv:CUREI_07930, cuv:CUREI_07245, pchi:PC41400_22690